Peroxisome - Vallitalea pronyensis
KEGG pathway vpy04146
Organism: Vallitalea pronyensis (Prokaryotes > Bacteria > Clostridia > Vallitalea)
Derived from the reference map by orthology, which does not show that the pathway is active here.
Class: Cellular Processes > Transport and catabolism

[Genes]
HZI73_21175: FAD-binding oxidoreductase [K00803; EC 2.5.1.26]
HZI73_25765: superoxide dismutase [K04564; EC 1.15.1.1]
